Organism: Nonomuraea rubra. Proteins placed by automatic annotation (unreviewed entries).

Sub-pathway: phenylpyruvate from prephenate
Step 1 of 1: prephenate dehydratase (EC 4.2.1.51). Genes: HD593_008374 (A0A7X0P1X8), pheA (HD593_011550, A0A7X0U6S1)
  prephenate + H(+) = 3-phenylpyruvate + CO2 + H2O [RHEA:21648]

Pathway: L-phenylalanine biosynthesis (amino-acid biosynthesis) in Nonomuraea rubra.
